# Phytohormone action > brassinosteroid > biosynthesis

Organism: Actinidia chinensis
Source: MapMan bin assignment (PLAZA 5.0)

Phytohormone action > brassinosteroid > biosynthesis > steroid 22-alpha-hydroxylase (DWF4) (1):
- Actinidia19179

Phytohormone action > brassinosteroid > biosynthesis > steroid 3-dehydrogenase (CPD) (2):
Actinidia13932, Actinidia33929

Phytohormone action > brassinosteroid > biosynthesis > 3-epi-6-deoxocathasterone 23-monooxygenase (3):
- Actinidia09027
- Actinidia21751
- Actinidia39115

Phytohormone action > brassinosteroid > biosynthesis > 6-deoxocastasterone 6-oxidase (BR6OX) (6):
- Actinidia13397
- Actinidia16150
- Actinidia17601
- Actinidia18073
- Actinidia26266
- Actinidia26535

Identifier: 11.3.1
Parent bin: Phytohormone action > brassinosteroid
Child terms with annotated genes: Phytohormone action > brassinosteroid > biosynthesis > steroid 22-alpha-hydroxylase (DWF4) (1); Phytohormone action > brassinosteroid > biosynthesis > steroid 3-dehydrogenase (CPD) (2); Phytohormone action > brassinosteroid > biosynthesis > 3-epi-6-deoxocathasterone 23-monooxygenase (3); Phytohormone action > brassinosteroid > biosynthesis > 6-deoxocastasterone 6-oxidase (BR6OX) (6)
